Organism: Mycetocola zhujimingii CGMCC 1.16372, genome GCF_003065425.1 (Actinomycetota); 9 of 11 orthologous groups of one pathway present.

- Cdd, Cytidine deaminase (COG0295; EC 3.5.4.5): C3E77_RS03440 (WP_108390350.1, 139 aa), C3E77_RS04650 (WP_108390558.1, 141 aa)
  (1) cytidine + H2O + H(+) = uridine + NH4(+). (2) 2'-deoxycytidine + H2O + H(+) = 2'-deoxyuridine + NH4(+)
- Upp, Uracil phosphoribosyltransferase (COG0035; EC 2.4.2.9): C3E77_RS01510 (WP_108390028.1, 210 aa)
  UMP + diphosphate = 5-phospho-alpha-D-ribose 1-diphosphate + uracil
- PyrR, Uracil phosphoribosyltransferase (COG2065; EC 2.4.2.9): C3E77_RS07365 (WP_108391038.1, 179 aa)
  UMP + diphosphate = 5-phospho-alpha-D-ribose 1-diphosphate + uracil
- Udk, Uridine kinase (COG0572; EC 2.7.1.48): C3E77_RS04500 (WP_108390534.1, 224 aa), C3E77_RS08750 (WP_234031168.1, 184 aa)
  (1) uridine + ATP = UMP + ADP + H(+). (2) cytidine + ATP = CMP + ADP + H(+)
- DeoA, Thymidine phosphorylase (COG0213; EC 2.4.2.4): C3E77_RS03445 (WP_108390351.1, 433 aa)
  thymidine + phosphate = 2-deoxy-alpha-D-ribose 1-phosphate + thymine
- NrdB, Ribonucleotide reductase beta subunit (COG0208; EC 1.17.4.1): C3E77_RS10565 (WP_108391601.1, 324 aa)
  a 2'-deoxyribonucleoside 5'-diphosphate + [thioredoxin]-disulfide + H2O = a ribonucleoside 5'-diphosphate + [thioredoxin]-dithiol
- NrdA, Ribonucleotide reductase alpha subunit (COG0209; EC 1.17.4.1): C3E77_RS10570 (WP_234031187.1, 701 aa)
  a 2'-deoxyribonucleoside 5'-diphosphate + [thioredoxin]-disulfide + H2O = a ribonucleoside 5'-diphosphate + [thioredoxin]-dithiol
- Tdk, Thymidine kinase (COG1435; EC 2.7.1.21): C3E77_RS02655 (WP_108390220.1, 206 aa)
  thymidine + ATP = dTMP + ADP + H(+)
- URH1, Pyrimidine-specific ribonucleoside hydrolase (COG1957; EC 3.2.2.8): C3E77_RS05550 (WP_108390717.1, 319 aa)
  a pyrimidine ribonucleoside + H2O = a pyrimidine nucleobase + D-ribose
Not found in this genome: SsnA (COG0402), Udp (COG2820)

Pathway or system: Pyrimidine salvage.
